Organism: Gallaecimonas pentaromativorans. Proteins placed by automatic annotation (unreviewed entries).

Sub-pathway: spermidine from putrescine
Step 1 of 1: spermidine synthase (EC 2.5.1.16). Genes: speE (EDC28_112122, A0A3N1NTJ5), speE (EDC28_102138, A0A3N1PYX5)
  S-adenosyl 3-(methylsulfanyl)propylamine + putrescine = S-methyl-5'-thioadenosine + spermidine + H(+) [RHEA:12721]

Pathway: spermidine biosynthesis (amine and polyamine biosynthesis) in Gallaecimonas pentaromativorans.
